Organism: Paenibacillus hemerocallicola. Proteins placed by automatic annotation (unreviewed entries).

Sub-pathway: heme O from protoheme
Step 1 of 1: heme o synthase (EC 2.5.1.141). Genes: cyoE (FE784_24245, A0A5C4T3U2), ctaB (FE784_18620, A0A5C4T7T4)
  heme b + (2E,6E)-farnesyl diphosphate + H2O = Fe(II)-heme o + diphosphate [RHEA:28070]

Pathway: heme O biosynthesis (porphyrin-containing compound metabolism) in Paenibacillus hemerocallicola.
